Glycerophospholipid metabolism in Lachnospiraceae nov ERR1022341 (part 2 of 2)
Subsystem of AGORA2 Lachnospiraceae nov ERR1022341, a genome-scale metabolic model of Lachnospiraceae nov ERR1022341, version 2.01. It holds 150 reactions and 21 genes.
Reactions are grouped by the subsystem they have in other AGORA2 strains.

reaction | equation | compartment | EC | gene rule | PMID
anteisoheptadecanoyl-glycerol-3-phosphate O-acyltransferase | fa12coa,Anteiso-C17:0 CoA Anteisoheptadecanoyl-CoA + Glycerol 3-phosphate => 1-anteisoheptadecanoyl-sn-glycerol 3-phosphate (14-methyl-hexadecanoyl, anteiso-C17) + CoA | cytoplasm | 2.3.1.15 | (ERR1022341.contigs.RAST.CDS.1732 or ERR1022341.contigs.RAST.CDS.797) and ERR1022341.contigs.RAST.CDS.259 | -
anteisoheptadecanoyl-1-acylglycerol-3-phosphate O-acyltransferase | 1-anteisoheptadecanoyl-sn-glycerol 3-phosphate (14-methyl-hexadecanoyl, anteiso-C17) + fa12coa,Anteiso-C17:0 CoA Anteisoheptadecanoyl-CoA => CoA + 1,2-dianteisoheptadecanoyl-sn-glycerol 3-phosphate (14-methyl-hexadecanoyl, anteiso-C17) | cytoplasm | 2.3.1.51 | ERR1022341.contigs.RAST.CDS.2482 or ERR1022341.contigs.RAST.CDS.3143 | -
anteisoheptadecanoyl-phosphatidate cytidylyltransferase | CTP + H+ + 1,2-dianteisoheptadecanoyl-sn-glycerol 3-phosphate (14-methyl-hexadecanoyl, anteiso-C17) => CDP-1,2-dianteisoheptadecanoylglycerol (14-methyl-hexadecanoyl, anteiso-C17) + Diphosphate | cytoplasm | 2.7.7.41 | ERR1022341.contigs.RAST.CDS.3401 | -
anteisoheptadecanoyl-CDPdiacylglycerolsn-glycerol-3-phosphate 3-phosphatidyltransferase | CDP-1,2-dianteisoheptadecanoylglycerol (14-methyl-hexadecanoyl, anteiso-C17) + Glycerol 3-phosphate => CMP + H+ + Phosphatidylglycerophosphate (14-methyl-hexadecanoyl, anteiso-C17) | cytoplasm | 2.7.8.5 | ERR1022341.contigs.RAST.CDS.3422 | -
anteisoheptadecanoyl-Phosphatidylglycerophosphate phosphohydrolase | H2O + Phosphatidylglycerophosphate (14-methyl-hexadecanoyl, anteiso-C17) => Phosphatidylglycerol (14-methyl-hexadecanoyl, anteiso-C17) + phosphate | cytoplasm | 3.1.3.27 | ERR1022341.contigs.RAST.CDS.2526 | -
anteisoheptadecanoyl-CDPdiacylglycerol-serine O-phosphatidyltransferase | CDP-1,2-dianteisoheptadecanoylglycerol (14-methyl-hexadecanoyl, anteiso-C17) + L-serine => CMP + H+ + Phosphatidylserine (14-methyl-hexadecanoyl, anteiso-C17) | cytoplasm | 2.7.8.8 | - | -
anteisoheptadecanoyl-phosphatidylserine decarboxylase | H+ + Phosphatidylserine (14-methyl-hexadecanoyl, anteiso-C17) => CO2 + Phosphatidylethanolamine (14-methyl-hexadecanoyl, anteiso-C17) | cytoplasm | 4.1.1.65 | - | -
isotetradecanoyl-glycerol-3-phosphate O-acyltransferase | Glycerol 3-phosphate + H+ + fa1coa,Iso-C14:0 CoA Isotetradecanoyl-CoA => 1-isotetradecanoyl-sn-glycerol 3-phosphate (12-methyl-tridecanoyl, iso-C14) + CoA | cytoplasm | 2.3.1.15 | ERR1022341.contigs.RAST.CDS.259 and (ERR1022341.contigs.RAST.CDS.1732 or ERR1022341.contigs.RAST.CDS.797) | -
isotetradecanoyl-1-acylglycerol-3-phosphate O-acyltransferase | 1-isotetradecanoyl-sn-glycerol 3-phosphate (12-methyl-tridecanoyl, iso-C14) + fa1coa,Iso-C14:0 CoA Isotetradecanoyl-CoA => CoA + H+ + 1,2-diisotetradecanoyl-sn-glycerol 3-phosphate (12-methyl-tridecanoyl, iso-C14) | cytoplasm | 2.3.1.51 | ERR1022341.contigs.RAST.CDS.2482 or ERR1022341.contigs.RAST.CDS.3143 | -
isotetradecanoyl-phosphatidate cytidylyltransferase | CTP + H+ + 1,2-diisotetradecanoyl-sn-glycerol 3-phosphate (12-methyl-tridecanoyl, iso-C14) => CDP-1,2-diisotetradecanoylglycerol (12-methyl-tridecanoyl, iso-C14) + Diphosphate | cytoplasm | 2.7.7.41 | ERR1022341.contigs.RAST.CDS.3401 | -
isotetradecanoyl-CDPdiacylglycerolsn-glycerol-3-phosphate 3-phosphatidyltransferase | CDP-1,2-diisotetradecanoylglycerol (12-methyl-tridecanoyl, iso-C14) + Glycerol 3-phosphate => CMP + H+ + Phosphatidylglycerophosphate (12-methyltridecanoyl, iso-C14) | cytoplasm | 2.7.8.5 | ERR1022341.contigs.RAST.CDS.3422 | -
isotetradecanoyl-Phosphatidylglycerophosphate phosphohydrolase | H2O + Phosphatidylglycerophosphate (12-methyltridecanoyl, iso-C14) => Phosphatidylglycerol (12-methyltridecanoyl, iso-C14) + phosphate | cytoplasm | 3.1.3.27 | ERR1022341.contigs.RAST.CDS.2526 | -
isopentadecanoyl-glycerol-3-phosphate O-acyltransferase | Glycerol 3-phosphate + H+ + fa3coa,Iso-C15:0 CoA Isopentadecanoyl-CoA => 1-isopentadecanoyl-sn-glycerol 3-phosphate (13-methyl-tetradecanoyl, iso-C15) + CoA | cytoplasm | 2.3.1.15 | ERR1022341.contigs.RAST.CDS.259 and (ERR1022341.contigs.RAST.CDS.797 or ERR1022341.contigs.RAST.CDS.1732) | -
isopentadecanoyl-1-acylglycerol-3-phosphate O-acyltransferase | 1-isopentadecanoyl-sn-glycerol 3-phosphate (13-methyl-tetradecanoyl, iso-C15) + fa3coa,Iso-C15:0 CoA Isopentadecanoyl-CoA => CoA + H+ + 1,2-diisopentadecanoyl-sn-glycerol 3-phosphate (13-methyl-tetradecanoyl, iso-C15) | cytoplasm | 2.3.1.51 | ERR1022341.contigs.RAST.CDS.2482 or ERR1022341.contigs.RAST.CDS.3143 | -
isopentadecanoyl-phosphatidate cytidylyltransferase | CTP + H+ + 1,2-diisopentadecanoyl-sn-glycerol 3-phosphate (13-methyl-tetradecanoyl, iso-C15) => CDP-1,2-diisopentadecanoylglycerol (13-methyl-tetradecanoyl, iso-C15) + Diphosphate | cytoplasm | 2.7.7.41 | ERR1022341.contigs.RAST.CDS.3401 | -
isopentadecanoyl-CDPdiacylglycerolsn-glycerol-3-phosphate 3-phosphatidyltransferase | CDP-1,2-diisopentadecanoylglycerol (13-methyl-tetradecanoyl, iso-C15) + Glycerol 3-phosphate => CMP + H+ + Phosphatidylglycerophosphate (13-methyltetradecanoyl, iso-C15) | cytoplasm | 2.7.8.5 | ERR1022341.contigs.RAST.CDS.3422 | -
isopentadecanoyl-Phosphatidylglycerophosphate phosphohydrolase | H2O + Phosphatidylglycerophosphate (13-methyltetradecanoyl, iso-C15) => Phosphatidylglycerol (13-methyltetradecanoyl, iso-C15) + phosphate | cytoplasm | 3.1.3.27 | ERR1022341.contigs.RAST.CDS.2526 | -
isohexadecanoyl-glycerol-3-phosphate O-acyltransferase | Glycerol 3-phosphate + H+ + fa6coa,Iso-C16:0 CoA Isohexadecanoyl-CoA => 1-isohexadecanoyl-sn-glycerol 3-phosphate (14-methyl-pentadecanoyl, iso-C16) + CoA | cytoplasm | 2.3.1.15 | (ERR1022341.contigs.RAST.CDS.1732 or ERR1022341.contigs.RAST.CDS.797) and ERR1022341.contigs.RAST.CDS.259 | -
isohexadecanoyl-1-acylglycerol-3-phosphate O-acyltransferase | 1-isohexadecanoyl-sn-glycerol 3-phosphate (14-methyl-pentadecanoyl, iso-C16) + fa6coa,Iso-C16:0 CoA Isohexadecanoyl-CoA => CoA + H+ + 1,2-diisohexadecanoyl-sn-glycerol 3-phosphate (14-methyl-pentadecanoyl, iso-C16) | cytoplasm | 2.3.1.51 | ERR1022341.contigs.RAST.CDS.3143 or ERR1022341.contigs.RAST.CDS.2482 | -
isohexadecanoyl-phosphatidate cytidylyltransferase | CTP + H+ + 1,2-diisohexadecanoyl-sn-glycerol 3-phosphate (14-methyl-pentadecanoyl, iso-C16) => CDP-1,2-diisohexadecanoylglycerol (14-methyl-pentadecanoyl, iso-C16) + Diphosphate | cytoplasm | 2.7.7.41 | ERR1022341.contigs.RAST.CDS.3401 | -
isohexadecanoyl-CDPdiacylglycerolsn-glycerol-3-phosphate 3-phosphatidyltransferase | CDP-1,2-diisohexadecanoylglycerol (14-methyl-pentadecanoyl, iso-C16) + Glycerol 3-phosphate => CMP + H+ + Phosphatidylglycerophosphate (14-methylpentadecanoyl, iso-C16) | cytoplasm | 2.7.8.5 | ERR1022341.contigs.RAST.CDS.3422 | -
isohexadecanoyl-Phosphatidylglycerophosphate phosphohydrolase | H2O + Phosphatidylglycerophosphate (14-methylpentadecanoyl, iso-C16) => Phosphatidylglycerol (14-methylpentadecanoyl, iso-C16) + phosphate | cytoplasm | 3.1.3.27 | ERR1022341.contigs.RAST.CDS.2526 | -
isoheptadecanoyl-glycerol-3-phosphate O-acyltransferase | Glycerol 3-phosphate + fa11coa, Iso-C17:0 CoA Isoheptadecanoyl-CoA => 1-isoheptadecanoyl-sn-glycerol 3-phosphate (15-methyl-hexadecanoyl, iso-C17) + CoA | cytoplasm | 2.3.1.15 | ERR1022341.contigs.RAST.CDS.259 and (ERR1022341.contigs.RAST.CDS.1732 or ERR1022341.contigs.RAST.CDS.797) | -
isoheptadecanoyl-1-acylglycerol-3-phosphate O-acyltransferase | 1-isoheptadecanoyl-sn-glycerol 3-phosphate (15-methyl-hexadecanoyl, iso-C17) + fa11coa, Iso-C17:0 CoA Isoheptadecanoyl-CoA => CoA + 1,2-diisoheptadecanoyl-sn-glycerol 3-phosphate (15-methyl-hexadecanoyl, iso-C17) | cytoplasm | 2.3.1.51 | ERR1022341.contigs.RAST.CDS.2482 or ERR1022341.contigs.RAST.CDS.3143 | -
isoheptadecanoyl-phosphatidate cytidylyltransferase | CTP + H+ + 1,2-diisoheptadecanoyl-sn-glycerol 3-phosphate (15-methyl-hexadecanoyl, iso-C17) => CDP-1,2-diisoheptadecanoylglycerol (15-methyl-hexadecanoyl, iso-C17) + Diphosphate | cytoplasm | 2.7.7.41 | ERR1022341.contigs.RAST.CDS.3401 | -
isoheptadecanoyl-CDPdiacylglycerolsn-glycerol-3-phosphate 3-phosphatidyltransferase | CDP-1,2-diisoheptadecanoylglycerol (15-methyl-hexadecanoyl, iso-C17) + Glycerol 3-phosphate => CMP + H+ + Phosphatidylglycerophosphate (15-methyl-hexadecanoyl, iso-C17) | cytoplasm | 2.7.8.5 | ERR1022341.contigs.RAST.CDS.3422 | -
isoheptadecanoyl-Phosphatidylglycerophosphate phosphohydrolase | H2O + Phosphatidylglycerophosphate (15-methyl-hexadecanoyl, iso-C17) => Phosphatidylglycerol (15-methyl-hexadecanoyl, iso-C17) + phosphate | cytoplasm | 3.1.3.27 | ERR1022341.contigs.RAST.CDS.2526 | -
isoheptadecanoyl-CDPdiacylglycerol-serine O-phosphatidyltransferase | CDP-1,2-diisoheptadecanoylglycerol (15-methyl-hexadecanoyl, iso-C17) + L-serine => CMP + H+ + Phosphatidylserine (15-methyl-hexadecanoyl, iso-C17) | cytoplasm | 2.7.8.8 | - | -
isoheptadecanoyl-phosphatidylserine decarboxylase | H+ + Phosphatidylserine (15-methyl-hexadecanoyl, iso-C17) => CO2 + Phosphatidylethanolamine (15-methyl-hexadecanoyl, iso-C17) | cytoplasm | 4.1.1.65 | - | -
glycerol-3-phosphate cytidylyltransferase | CTP + Glycerol 3-phosphate + H+ => CDPglycerol + Diphosphate | cytoplasm | 2.7.7.39 | ERR1022341.contigs.RAST.CDS.3078 | -
Glycerol-3-Phosphate Dehydrogenase (NAD) | Glycerol 3-phosphate + NAD+ <=> Dihydroxyacetone phosphate + H+ + NADH | cytoplasm | 1.1.1.94 | ERR1022341.contigs.RAST.CDS.796 | -
Alkaline Phosphatase | Dihydroxyacetone phosphate + H2O => glycerone + phosphate | cytoplasm | 3.1.3.1 | ERR1022341.contigs.RAST.CDS.3131 | -
glycerol-3-phosphate dehydrogenase (NADP) | Glycerol 3-phosphate + NADP+ => Dihydroxyacetone phosphate + H+ + NADPH | cytoplasm | 1.1.1.94 | ERR1022341.contigs.RAST.CDS.796 | -
anteisopentadecanoyl-UDP-glucosyltransferase (monoglucosyl) | 1,2-Dianteisopentadecanoyl-sn-glycerol + UDPglucose <=> H+ + Monoglucosyl-1,2 dianteisopentadecanoylglycerol + UDP | cytoplasm | - | ERR1022341.contigs.RAST.CDS.1733 | -
anteisopentadecanoyl-UDP-glucosyltransferase (diglucosyl) | Monoglucosyl-1,2 dianteisopentadecanoylglycerol + UDPglucose <=> Diglucosyl-1,2 dianteisopentadecanoylglycerol + H+ + UDP | cytoplasm | - | ERR1022341.contigs.RAST.CDS.1733 | -
Glycerophosphodiester Phosphodiesterase (Glycerophosphocholine) | sn-Glycero-3-phosphocholine + H2O => Choline + Glycerol 3-phosphate + H+ | cytoplasm | 3.1.4.2, 3.1.4.46 | ERR1022341.contigs.RAST.CDS.1514 or ERR1022341.contigs.RAST.CDS.1782 | -
Lysophospholipase L1 (2-acylglycerophosphoethanolamine, n-C12:0) | 1-Acyl-sn-glycero-3-phosphoethanolamine (n-C12:0) + H2O => laurate + sn-Glycero-3-phosphoethanolamine + H+ | cytoplasm | 3.1.1.5 | ERR1022341.contigs.RAST.CDS.2530 | -
Glycerophosphodiester phosphodiesterase (Glycerophosphoethanolamine) | sn-Glycero-3-phosphoethanolamine + H2O => Ethanolamine + Glycerol 3-phosphate + H+ | cytoplasm | 3.1.4.46 | ERR1022341.contigs.RAST.CDS.1782 or ERR1022341.contigs.RAST.CDS.1514 | -
Lysophospholipase L1 (2-acylglycerophosphoethanolamine, n-C14:0) | 1-Acyl-sn-glycero-3-phosphoethanolamine (n-C14:0) + H2O => sn-Glycero-3-phosphoethanolamine + H+ + tetradecanoate (n-C14:0) | cytoplasm | 3.1.1.5 | ERR1022341.contigs.RAST.CDS.2530 | -
Lysophospholipase L1 (2-acylglycerophosphoethanolamine, n-C14:1) | 1-Acyl-sn-glycero-3-phosphoethanolamine (n-C14:1) + H2O => sn-Glycero-3-phosphoethanolamine + H+ + tetradecenoate (n-C14:1) | cytoplasm | 3.1.1.5 | ERR1022341.contigs.RAST.CDS.2530 | -
Lysophospholipase L1 (2-acylglycerophosphoethanolamine, n-C16:0) | 1-Acyl-sn-glycero-3-phosphoethanolamine (n-C16:0) + H2O => sn-Glycero-3-phosphoethanolamine + H+ + Hexadecanoate (n-C16:0) | cytoplasm | 3.1.1.5 | ERR1022341.contigs.RAST.CDS.2530 | -
Lysophospholipase L1 (2-acylglycerophosphoethanolamine, n-C16:1) | 1-Acyl-sn-glycero-3-phosphoethanolamine (n-C16:1) + H2O => sn-Glycero-3-phosphoethanolamine + H+ + Hexadecenoate (n-C16:1) | cytoplasm | 3.1.1.5 | ERR1022341.contigs.RAST.CDS.2530 | -
Lysophospholipase L1 (2-acylglycerophosphoethanolamine, n-C18:0) | 1-Acyl-sn-glycero-3-phosphoethanolamine (n-C18:0) + H2O => sn-Glycero-3-phosphoethanolamine + H+ + octadecanoate (n-C18:0) | cytoplasm | 3.1.1.5 | ERR1022341.contigs.RAST.CDS.2530 | -
Lysophospholipase L1 (2-acylglycerophosphoethanolamine, n-C18:1) | 1-Acyl-sn-glycero-3-phosphoethanolamine (n-C18:1) + H2O => sn-Glycero-3-phosphoethanolamine + H+ + octadecenoate (n-C18:1) | cytoplasm | 3.1.1.5 | ERR1022341.contigs.RAST.CDS.2530 | -
Lysophospholipase L1 (2-acylglycerophosphoglycerol, n-C12:0) | 1-Acyl-sn-glycero-3-phosphoglycerol (n-C12:0) + H2O => laurate + Glycerophosphoglycerol + H+ | cytoplasm | 3.1.1.5 | ERR1022341.contigs.RAST.CDS.2530 | -
Glycerophosphodiester phosphodiesterase (Glycerophosphoglycerol) | Glycerophosphoglycerol + H2O => Glycerol 3-phosphate + Glycerol + H+ | cytoplasm | 3.1.4.46 | ERR1022341.contigs.RAST.CDS.1514 or ERR1022341.contigs.RAST.CDS.1782 | -
Lysophospholipase L1 (2-acylglycerophosphoglycerol, n-C14:0) | 1-Acyl-sn-glycero-3-phosphoglycerol (n-C14:0) + H2O => Glycerophosphoglycerol + H+ + tetradecanoate (n-C14:0) | cytoplasm | 3.1.1.5 | ERR1022341.contigs.RAST.CDS.2530 | -
Lysophospholipase L1 (2-acylglycerophosphoglycerol, n-C14:1) | 1-Acyl-sn-glycero-3-phosphoglycerol (n-C14:1) + H2O => Glycerophosphoglycerol + H+ + tetradecenoate (n-C14:1) | cytoplasm | 3.1.1.5 | ERR1022341.contigs.RAST.CDS.2530 | -
Lysophospholipase L1 (2-acylglycerophosphoglycerol, n-C16:0) | 1-Acyl-sn-glycero-3-phosphoglycerol (n-C16:0) + H2O => Glycerophosphoglycerol + H+ + Hexadecanoate (n-C16:0) | cytoplasm | 3.1.1.5 | ERR1022341.contigs.RAST.CDS.2530 | -
Lysophospholipase L1 (2-acylglycerophosphoglycerol, n-C16:1) | 1-Acyl-sn-glycero-3-phosphoglycerol (n-C16:1) + H2O => Glycerophosphoglycerol + H+ + Hexadecenoate (n-C16:1) | cytoplasm | 3.1.1.5 | ERR1022341.contigs.RAST.CDS.2530 | -
Lysophospholipase L1 (2-acylglycerophosphoglycerol, n-C18:0) | 1-Acyl-sn-glycero-3-phosphoglycerol (n-C18:0) + H2O => Glycerophosphoglycerol + H+ + octadecanoate (n-C18:0) | cytoplasm | 3.1.1.5 | ERR1022341.contigs.RAST.CDS.2530 | -
Lysophospholipase L1 (2-acylglycerophosphoglycerol, n-C18:1) | 1-Acyl-sn-glycero-3-phosphoglycerol (n-C18:1) + H2O => Glycerophosphoglycerol + H+ + octadecenoate (n-C18:1) | cytoplasm | 3.1.1.5 | ERR1022341.contigs.RAST.CDS.2530 | -
Lysophospholipase L2 (2-acylglycerophosphotidate, n-C12:0) | 2-dodecanoyl-sn-glycerol 3-phosphate + H2O => laurate + Glycerol 3-phosphate + 2 H+ | cytoplasm | 3.1.1.5 | ERR1022341.contigs.RAST.CDS.2530 | -
Lysophospholipase L2 (2-acylglycerophosphotidate, n-C14:0) | 2-tetradecanoyl-sn-glycerol 3-phosphate + H2O => Glycerol 3-phosphate + 2 H+ + tetradecanoate (n-C14:0) | cytoplasm | 3.1.1.5 | ERR1022341.contigs.RAST.CDS.2530 | -
Lysophospholipase L2 (2-acylglycerophosphotidate, n-C14:1) | 2-tetradec-7-enoyl-sn-glycerol 3-phosphate + H2O => Glycerol 3-phosphate + 2 H+ + tetradecenoate (n-C14:1) | cytoplasm | 3.1.1.5 | ERR1022341.contigs.RAST.CDS.2530 | -
Lysophospholipase L2 (2-acylglycerophosphotidate, n-C16:0) | 2-hexadecanoyl-sn-glycerol 3-phosphate + H2O => Glycerol 3-phosphate + 2 H+ + Hexadecanoate (n-C16:0) | cytoplasm | 3.1.1.5 | ERR1022341.contigs.RAST.CDS.2530 | -
Lysophospholipase L2 (2-acylglycerophosphotidate, n-C16:1) | 2-hexadec-9-enoyl-sn-glycerol 3-phosphate + H2O => Glycerol 3-phosphate + 2 H+ + Hexadecenoate (n-C16:1) | cytoplasm | 3.1.1.5 | ERR1022341.contigs.RAST.CDS.2530 | -
Lysophospholipase L2 (2-acylglycerophosphotidate, n-C18:0) | 2-octadecanoyl-sn-glycerol 3-phosphate + H2O => Glycerol 3-phosphate + 2 H+ + octadecanoate (n-C18:0) | cytoplasm | 3.1.1.5 | ERR1022341.contigs.RAST.CDS.2530 | -
Lysophospholipase L2 (2-acylglycerophosphotidate, n-C18:1) | 2-octadec-11-enoyl-sn-glycerol 3-phosphate + H2O => Glycerol 3-phosphate + 2 H+ + octadecenoate (n-C18:1) | cytoplasm | 3.1.1.5 | ERR1022341.contigs.RAST.CDS.2530 | -
Lysophospholipase L2 (2-acylglycerophosphoethanolamine, n-C12:0) | 2-Acyl-sn-glycero-3-phosphoethanolamine (n-C12:0) + H2O => laurate + sn-Glycero-3-phosphoethanolamine + H+ | cytoplasm | 3.1.1.5 | ERR1022341.contigs.RAST.CDS.2530 | -
Lysophospholipase L2 (2-acylglycerophosphoethanolamine, n-C14:0) | 2-Acyl-sn-glycero-3-phosphoethanolamine (n-C14:0) + H2O => sn-Glycero-3-phosphoethanolamine + H+ + tetradecanoate (n-C14:0) | cytoplasm | 3.1.1.5 | ERR1022341.contigs.RAST.CDS.2530 | -
Lysophospholipase L2 (2-acylglycerophosphoethanolamine, n-C14:1) | 2-Acyl-sn-glycero-3-phosphoethanolamine (n-C14:1) + H2O => sn-Glycero-3-phosphoethanolamine + H+ + tetradecenoate (n-C14:1) | cytoplasm | 3.1.1.5 | ERR1022341.contigs.RAST.CDS.2530 | -
Lysophospholipase L2 (2-acylglycerophosphoethanolamine, n-C16:0) | 2-Acyl-sn-glycero-3-phosphoethanolamine (n-C16:0) + H2O => sn-Glycero-3-phosphoethanolamine + H+ + Hexadecanoate (n-C16:0) | cytoplasm | 3.1.1.5 | ERR1022341.contigs.RAST.CDS.2530 | -
Lysophospholipase L2 (2-acylglycerophosphoethanolamine, n-C16:1) | 2-Acyl-sn-glycero-3-phosphoethanolamine (n-C16:1) + H2O => sn-Glycero-3-phosphoethanolamine + H+ + Hexadecenoate (n-C16:1) | cytoplasm | 3.1.1.5 | ERR1022341.contigs.RAST.CDS.2530 | -
Lysophospholipase L2 (2-acylglycerophosphoethanolamine, n-C18:0) | 2-Acyl-sn-glycero-3-phosphoethanolamine (n-C18:0) + H2O => sn-Glycero-3-phosphoethanolamine + H+ + octadecanoate (n-C18:0) | cytoplasm | 3.1.1.5 | ERR1022341.contigs.RAST.CDS.2530 | -
Lysophospholipase L2 (2-acylglycerophosphoethanolamine, n-C18:1) | 2-Acyl-sn-glycero-3-phosphoethanolamine (n-C18:1) + H2O => sn-Glycero-3-phosphoethanolamine + H+ + octadecenoate (n-C18:1) | cytoplasm | 3.1.1.5 | ERR1022341.contigs.RAST.CDS.2530 | -
Lysophospholipase L2 (2-acylglycerophosphoglycerol, n-C12:0) | 2-Acyl-sn-glycero-3-phosphoglycerol (n-C12:0) + H2O => laurate + Glycerophosphoglycerol + H+ | cytoplasm | 3.1.1.5 | ERR1022341.contigs.RAST.CDS.2530 | -
Lysophospholipase L2 (2-acylglycerophosphoglycerol, n-C14:0) | 2-Acyl-sn-glycero-3-phosphoglycerol (n-C14:0) + H2O => Glycerophosphoglycerol + H+ + tetradecanoate (n-C14:0) | cytoplasm | 3.1.1.5 | ERR1022341.contigs.RAST.CDS.2530 | -
Lysophospholipase L2 (2-acylglycerophosphoglycerol, n-C14:1) | 2-Acyl-sn-glycero-3-phosphoglycerol (n-C14:1) + H2O => Glycerophosphoglycerol + H+ + tetradecenoate (n-C14:1) | cytoplasm | 3.1.1.5 | ERR1022341.contigs.RAST.CDS.2530 | -
Lysophospholipase L2 (2-acylglycerophosphoglycerol, n-C16:0) | 2-Acyl-sn-glycero-3-phosphoglycerol (n-C16:0) + H2O => Glycerophosphoglycerol + H+ + Hexadecanoate (n-C16:0) | cytoplasm | 3.1.1.5 | ERR1022341.contigs.RAST.CDS.2530 | -
Lysophospholipase L2 (2-acylglycerophosphoglycerol, n-C16:1) | 2-Acyl-sn-glycero-3-phosphoglycerol (n-C16:1) + H2O => Glycerophosphoglycerol + H+ + Hexadecenoate (n-C16:1) | cytoplasm | 3.1.1.5 | ERR1022341.contigs.RAST.CDS.2530 | -
Lysophospholipase L2 (2-acylglycerophosphoglycerol, n-C18:0) | 2-Acyl-sn-glycero-3-phosphoglycerol (n-C18:0) + H2O => Glycerophosphoglycerol + H+ + octadecanoate (n-C18:0) | cytoplasm | 3.1.1.5 | ERR1022341.contigs.RAST.CDS.2530 | -
Lysophospholipase L2 (2-acylglycerophosphoglycerol, n-C18:1) | 2-Acyl-sn-glycero-3-phosphoglycerol (n-C18:1) + H2O => Glycerophosphoglycerol + H+ + octadecenoate (n-C18:1) | cytoplasm | 3.1.1.5 | ERR1022341.contigs.RAST.CDS.2530 | -